Lipopolysaccharide biosynthesis in Aquirufa rosea

Class: Bacterial outer membrane biogenesis. Proteins placed by automatic annotation (unreviewed entries).

Member: 3-deoxy-8-phosphooctulonate synthase (EC 2.5.1.55). Genes: ESB04_11115 (A0A4Q1BXV4)
  D-arabinose 5-phosphate + phosphoenolpyruvate + H2O = 3-deoxy-alpha-D-manno-2-octulosonate-8-phosphate + phosphate [RHEA:14053]
